amino acid metabolism > synthesis > aspartate family > methionine
Eucalyptus grandis, MapMan bin assignment (MapMan 3, Phytozome 201)

Identifier: 13.1.3.4.1002
Parent bin: amino acid metabolism > synthesis > aspartate family > methionine

Genes assigned to this bin (1):
- cystathionine
